hypoglycin biosynthesis in Fucus serratus
Subsystem of 16bestgem Fucus serratus MALE, a genome-scale metabolic model of Fucus serratus. It holds 3 reactions and 4 genes.

reaction | equation | compartment | EC | gene rule | PMID
RXN-15121 | (2Z)-2-aminobut-2-enoate => 2-iminobutanoate | cytosol | - | - | -
RXN-15123 | 2-iminobutanoate + H2O + H+ => ammonium + 2-oxobutanoate | cytosol | - | (F_serratus_M_contig737_18622_1 and F_serratus_M_contig255_8185_1) or (F_serratus_M_contig471_14164_1) | -
RXN-9157 | glutathione + hypoglycin A => hypoglycin B + L-cysteinylglycine | cytosol | - | F_serratus_M_contig1458_3233_1 | -

Genes: F_serratus_M_contig737_18622_1, F_serratus_M_contig255_8185_1, F_serratus_M_contig471_14164_1, F_serratus_M_contig1458_3233_1